Organism: Veillonella tobetsuensis. Proteins placed by automatic annotation (unreviewed entries).

Sub-pathway: N(2)-acetyl-L-ornithine from L-glutamate
Step 2 of 4: acetylglutamate kinase (EC 2.7.2.8). Genes: argB (PAGU1579_10110, A0A480B8Y7)
  N-acetyl-L-glutamate + ATP = N-acetyl-L-glutamyl 5-phosphate + ADP [RHEA:14629]
Step 3 of 4: N-acetyl-gamma-glutamyl-phosphate reductase (EC 1.2.1.38). Genes: argC (PAGU1579_10120, A0A480B6K9)
  N-acetyl-L-glutamate 5-semialdehyde + phosphate + NADP(+) = N-acetyl-L-glutamyl 5-phosphate + NADPH + H(+) [RHEA:21588]

Sub-pathway: carbamoyl phosphate from bicarbonate
Step 1 of 1: carbamoyl-phosphate synthase (glutamine-hydrolyzing) (EC 6.3.5.5). Genes: carA (PAGU1579_04100, A0A480B5A0)
  hydrogencarbonate + L-glutamine + 2 ATP + H2O = carbamoyl phosphate + L-glutamate + 2 ADP + phosphate + 2 H(+) [RHEA:18633]
  L-glutamine + H2O = L-glutamate + NH4(+) [RHEA:15889]
Step 1 of 1: carbamoyl-phosphate synthase (glutamine-hydrolyzing) (EC 6.3.5.5); carbamoyl-phosphate synthase (ammonia) (EC 6.3.4.16). Genes: carB (PAGU1579_04090, A0A480B5X0)
  hydrogencarbonate + L-glutamine + 2 ATP + H2O = carbamoyl phosphate + L-glutamate + 2 ADP + phosphate + 2 H(+) [RHEA:18633]
  hydrogencarbonate + NH4(+) + 2 ATP = carbamoyl phosphate + 2 ADP + phosphate + 2 H(+) [RHEA:18029]

Sub-pathway: L-arginine from L-ornithine and carbamoyl phosphate
Step 2 of 3: argininosuccinate synthase (EC 6.3.4.5). Genes: argG (PAGU1579_16800, A0A480B8Y1)
  L-citrulline + L-aspartate + ATP = 2-(N(omega)-L-arginino)succinate + AMP + diphosphate + H(+) [RHEA:10932]
Step 3 of 3: argininosuccinate lyase (EC 4.3.2.1). Genes: argH (PAGU1579_16790, A0A480B9G0)
  2-(N(omega)-L-arginino)succinate = fumarate + L-arginine [RHEA:24020]

Not placed at a step:
Other members. Genes: argR (PAGU1579_03140, A0A2S7ZNH1)

Pathway: L-arginine biosynthesis (amino-acid biosynthesis) in Veillonella tobetsuensis.
